AGORA2 Bacillus cereus subsp cytotoxis NVH 391 98: NAD metabolism
Organism: Bacillus cereus subsp cytotoxis NVH 391 98
18 reactions and 21 genes.

1. L-aspartate oxidase (ASPO1), EC 1.4.3.16
   L-aspartate + H2O + O2 => Hydrogen peroxide + Ammonium + Oxaloacetate  (cytosol)
   Genes: nadB [WP_012095605.1] or nadB [BCER98_RS15870]
   MetaNetX MNXR81763

2. L-aspartate oxidase (ASPO5), EC 1.4.3.16
   L-aspartate + Fumarate => H+ + Iminoaspartate + Succinate  (cytosol)

3. quinolinate synthase (QULNS), EC 4.1.99.-
   Dihydroxyacetone phosphate + Iminoaspartate => 2 H2O + phosphate + quinolinate(2-)  (cytosol)
   Genes: 315749.4.3214.peg
   MetaNetX MNXR84092

4. Nicotinate-Nucleotide Diphosphorylase (Carboxylating) (NNDPR), EC 2.4.2.19
   2 H+ + 5-Phospho-alpha-D-ribose 1-diphosphate + quinolinate(2-) => CO2 + Nicotinate D-ribonucleotide + Diphosphate  (cytosol)
   Genes: 315749.4.3215.peg
   Rhea 12736; KEGG R03348; MetaNetX MNXR101980

5. Nicotinate-Nucleotide Adenylyltransferase (NNATr), EC 2.7.7.1, 2.7.7.18
   ATP + H+ + Nicotinate D-ribonucleotide => Deamino-NAD+ + Diphosphate  (cytosol)
   Genes: 315749.4.3123.peg
   Rhea 22863; KEGG R03005; MetaNetX MNXR101978

6. NAD synthase (nh3) (NADS1), EC 6.3.1.5, 6.3.5.1
   ATP + Deamino-NAD+ + Ammonium => AMP + H+ + NAD+ + Diphosphate  (cytosol)
   Genes: 315749.4.1549.peg
   Rhea 21191; KEGG R00189; MetaNetX MNXR101897

7. Nicotinate-nucleotide dimethylbenzimidazole phosphoribosyltransferase (NNDMBRT), EC 2.4.2.21
   5,6-Dimethylbenzimidazole + Nicotinate D-ribonucleotide => N1-(5-Phospho-alpha-D-ribosyl)-5,6-dimethylbenzimidazole + H+ + Nicotinate  (cytosol)
   MetaNetX MNXR3837

8. NAPRTase (NAPRT), EC 2.4.2.11
   H+ + Nicotinate + 5-Phospho-alpha-D-ribose 1-diphosphate => Nicotinate D-ribonucleotide + Diphosphate  (cytosol)
   Genes: BCER98_RS02940 [WP_011983622.1] or BCER98_RS02940 or BCER98_RS16865 or BCER98_RS16865 [WP_012095809.1]
   MetaNetX MNXR101910

9. Nicotinate D-Ribonucleotide Phosphohydrolase (NT5C), EC 3.1.3.-, 3.1.3.5
   H2O + Nicotinate D-ribonucleotide => Nicotinate D-ribonucleoside + phosphate  (cytosol)
   Genes: BCER98_RS14160 or BCER98_RS06255
   Rhea 30938; KEGG R03346; MetaNetX MNXR102027

10. nucleotide phosphatase (NP1_r), EC 2.4.2.1
   H+ + Nicotinate + alpha-D-Ribose 1-phosphate <=> Nicotinate D-ribonucleoside + phosphate  (cytosol)
   Genes: (deoD [BCER98_RS06370] or BCER98_RS17920 or BCER98_RS14085) or (deoD [WP_011984262.1] or BCER98_RS14085 [WP_012095244.1])
   MetaNetX MNXR3856

11. Nicotinamide-D-Ribonucleotide Amidohydrolase (r0527), EC 3.5.1.42
   H2O + NMN <=> Ammonium + Nicotinate D-ribonucleotide  (cytosol)
   Genes: BCER98_RS09785 or BCER98_RS10755 [WP_012094564.1] or BCER98_RS10755
   MetaNetX MNXR83456

12. L-aspartate oxidase (ASPO6), EC 1.4.3.16
   L-aspartate + O2 => Hydrogen peroxide + H+ + Iminoaspartate  (cytosol)
   Genes: 315749.4.3216.peg
   MetaNetX MNXR81767

13. NAD Kinase (NADK), EC 2.7.1.23
   ATP + NAD+ => ADP + H+ + NADP+  (cytosol)
   Genes: BCER98_RS05030 or BCER98_RS05030 [WP_011984002.1]
   Rhea 18632; KEGG R00104; MetaNetX MNXR101882

14. NAD kinase (dTTP) (NADK2), EC 2.7.1.23
   dTTP + NAD+ => dTDP + H+ + NADP+  (cytosol)
   Genes: BCER98_RS05030 or BCER98_RS05030 [WP_011984002.1]
   MetaNetX MNXR94325

15. nicotinamide-nucleotide adenylyltransferase (NMNAT), EC 2.7.7.1, 2.7.7.18
   ATP + H+ + NMN => NAD+ + Diphosphate  (cytosol)
   Genes: BCER98_RS15105 or BCER98_RS15420
   Rhea 21363; KEGG R00137; MetaNetX MNXR95841

16. NMN phosphatase (NMNPH), EC 3.1.3.2
   ADP + H+ + NMN => ATP + N-Ribosylnicotinamide  (cytosol)
   Genes: BCER98_RS05290 or ribF [BCER98_RS12465]
   MetaNetX MNXR4644

17. Purine-Nucleoside Phosphorylase (PNP), EC 2.4.2.-, 2.4.2.1
   phosphate + N-Ribosylnicotinamide <=> H+ + Nicotinamide + alpha-D-Ribose 1-phosphate  (cytosol)
   Genes: (BCER98_RS14085 or deoD [BCER98_RS06370] or BCER98_RS17920) or BCER98_RS14085 or (BCER98_RS14085 [WP_012095244.1] or deoD [WP_011984262.1])
   KEGG R02294; MetaNetX MNXR103048

18. nicotinamidase (NNAM), EC 3.5.1.19
   H2O + Nicotinamide => Nicotinate + Ammonium  (cytosol)
   Genes: BCER98_RS08635
   MetaNetX MNXR83458

Genes: nadB, 315749.4.3216.peg, BCER98_RS05030, 315749.4.1549.peg, BCER98_RS02940, BCER98_RS16865, BCER98_RS15105, BCER98_RS15420, BCER98_RS05290, ribF, BCER98_RS08635, 315749.4.3123.peg, 315749.4.3215.peg, deoD, BCER98_RS17920, BCER98_RS14085, BCER98_RS14160, BCER98_RS06255, 315749.4.3214.peg, BCER98_RS09785, BCER98_RS10755